MapMan bin: Lipid metabolism > phytosterol biosynthesis > phytosterol homeostasis
Species: Eucalyptus grandis
Database: MapMan bin assignment (PLAZA 5.0)
Identifier: 5.5.5
Parent bin: Lipid metabolism > phytosterol biosynthesis
Child terms with annotated genes: Lipid metabolism > phytosterol biosynthesis > phytosterol homeostasis > regulatory protein (HISE1) (1)

Lipid metabolism > phytosterol biosynthesis > phytosterol homeostasis > regulatory protein (HISE1) (1):
LOC104419970
